Clusters of the STRING functional association network
Organism: Arabidopsis thaliana

3-beta-hydroxysteroid dehydrogenase/C4-decarboxylase activity, and 4,4-dimethyl-9beta,19-cyclopropylsterol oxidation: 3BETAHSD/D3, SMO1-3, SMO1-2, 3BETAHSD/D2, SMO1-1, 3BETAHSD/D1
Beta-amyrin synthase activity, and Squalene epoxidase: BAS, BARS1, SQE6, CAMS1, CYP708A2, LUP2, SQE3, LUP1, CYP71A16, THAS1, CYP705A5, MRN1, PEN3, SQE1, PEN6
Lupeol synthase activity, and Squalene epoxidase: BAS, BARS1, LUP2, SQE3, LUP1, PEN3, SQE1
Thalianol metabolic process, and Triterpenoid metabolic process: CYP708A2, CYP71A16, THAS1, CYP705A5, MRN1
Mixed, incl. Prenylcysteine methylesterase activity, and Farnesol metabolic process: FLCY, ICMEL2, FOLK, FACE2, FACE1, ICMEL1, ICMTB, ICME, WIP3, ICMTA, FLDH
C-terminal protein methylation, and Prenylcysteine methylesterase activity: FACE2, FACE1, ICMEL1, ICMTB, ICME, ICMTA
Terpene cyclase-like 1, C-terminal domain, and BURP domain-containing protein: TPS03, TPS07, TPS02, TPS06, TPS14, TPS09, GES, TPS29, TPS28, F11I4.2, TPS26, TPS30, TPS7, TPS22, TPS24, TPS15, CYP82G1, AHL17, TPS19, TPS18, USPL1, TPS10-2, TPS11
Terpene cyclase-like 1, C-terminal domain: TPS03, TPS07, TPS02, TPS14, TPS09, TPS28, TPS26, TPS30, TPS7, TPS24, TPS15, TPS19, TPS18, TPS10-2, TPS11
Myrcene synthase activity, and Terpene cyclase-like 1, C-terminal domain: TPS03, TPS02, TPS14, TPS28, TPS30, TPS7, TPS24, TPS18, TPS10-2, TPS11
Tricyclene synthase activity, and Glycosyltransferase family 20: TPS03, TPS02, TPS7, TPS18, TPS11
Porphyrin and chlorophyll metabolism: FC2, CLH1, HEME2, UROS, PORC, HO1, SGR1, CHLI1, PORB, FC1, GSA1, HEMA1, HEMA2, PPOX1, DVR, CHLG, GSA2, PORA, UPM1, HEMC, CHLI2, SIRB, HCAR, RCCR, NOL, T23O15.7, PPOX2, F22G5.38, CPX2, NYC1, HEME1, SGRL, HEMB2, HO3, OVA3, PPH, CHLH, PAO, HO4, CPX1, GUN4, CRD1, CLH2, CAO-2, F13I12.130, HEMB1, CHLD, HEMA3, HY2, CHLM
Porphyrin and chlorophyll metabolism: FC2, CLH1, HEME2, UROS, PORC, SGR1, CHLI1, PORB, FC1, GSA1, HEMA1, HEMA2, PPOX1, DVR, CHLG, GSA2, PORA, HEMC, CHLI2, HCAR, RCCR, NOL, PPOX2, CPX2, NYC1, HEME1, SGRL, HEMB2, OVA3, PPH, CHLH, PAO, CPX1, GUN4, CRD1, CLH2, CAO-2, HEMB1, CHLD, HEMA3, CHLM
Porphyrin biosynthesis, and Magnesium chelatase complex: FC2, HEME2, UROS, CHLI1, FC1, GSA1, HEMA1, HEMA2, PPOX1, GSA2, HEMC, CHLI2, PPOX2, CPX2, HEME1, HEMB2, OVA3, CHLH, CPX1, GUN4, HEMB1, CHLD, HEMA3, CHLM
Protoporphyrinogen IX metabolic process: HEME2, UROS, GSA1, HEMA1, GSA2, HEMC, CPX2, HEME1, HEMB2, CPX1, HEMB1, HEMA3
Protoporphyrinogen IX metabolic process: GSA1, HEMA1, GSA2, HEMC, HEMB1, HEMA3
Coproporphyrinogen III oxidase, and Uroporphyrinogen decarboxylase HemE: HEME2, UROS, CPX2, HEME1, CPX1
Magnesium chelatase complex, and Ferrochelatase: FC2, CHLI1, FC1, PPOX1, CHLI2, PPOX2, CHLH, GUN4, CHLD, CHLM
Magnesium chelatase complex: CHLI1, CHLI2, CHLH, CHLD, CHLM
Chlorophyll catabolism, and Protochlorophyllide reductase activity: CLH1, PORC, SGR1, PORB, DVR, CHLG, PORA, HCAR, RCCR, NOL, NYC1, SGRL, PPH, PAO, CRD1, CLH2, CAO-2
Mixed, incl. Protochlorophyllide reductase activity, and Chlorophyllase: CLH1, PORC, DVR, CHLG, PORA, CAO-2
Chlorophyll(ide) b reductase activity, and Chlorophyllase: SGR1, HCAR, NOL, NYC1, CLH2
Ribosomal protein L18e/L15P, and 60S acidic ribosomal protein P0: RPP0A, RPL7C, RPP1C, RPL18C, RPL27AB
Siroheme metabolic process, and CorA, cytoplasmic domain: UPM1, SIRB, T23O15.7, F22G5.38, F13I12.130
Carotenoid biosynthesis: NCED2, CCD4, CCD1, PSY1, PDS, ZDS1, LUT2, LCY1, VDE1, CYP97C1, AAO3, PSY2, ABA4, PSY3, CYP97A3, CYP707A1, NCED5, ABA2, ZEP, CYP707A3, CYP707A4, NCED3, UGT71B6, BETA-OHASE_2, CRTISO, Z-ISO, BGLU18, BETA-OHASE_1
Carotenoid biosynthesis: PSY1, PDS, ZDS1, LUT2, LCY1, VDE1, CYP97C1, CYP97A3, ZEP, BETA-OHASE_2, CRTISO, Z-ISO, BETA-OHASE_1
Carotene biosynthetic process, and Prolycopene isomerase-like: PSY1, PDS, ZDS1, LCY1, CRTISO, Z-ISO
Xanthophyll biosynthetic process, and VDE lipocalin domain: VDE1, CYP97C1, CYP97A3, ZEP, BETA-OHASE_2, BETA-OHASE_1
Apocarotenoid metabolic process: NCED2, AAO3, ABA4, CYP707A1, NCED5, ABA2, CYP707A3, CYP707A4, NCED3, UGT71B6, BGLU18
Abscisic acid biosynthetic process: NCED2, AAO3, ABA4, CYP707A1, ABA2, NCED3
Mixed, incl. ABC1 atypical kinase-like domain, and Ubiquinone metabolic process: T23J18.5, F12P19.11, F14D16.30, COQ6, F4JK86_ARATH, Dl4860W, F6I7.20, F6A4.180, T10P11.10, STL1, COQ3, RP1, ATATH8, F5O11.3, Q0V7S5_ARATH, MRL1, MXI22.4, F22L4.8, F5E19.150, EMB2421, F10M6.110, MAJ23.90, PPT1-2, F1N13.50, F14O23.19, K2A11.7, F12K22.18, Q9LIC9_ARATH, CW9, Q9LRN0_ARATH, COQ5, STN8, ABC1, F23N19.1, RPP13L2, UNC, T24A18.140, F19B11.14
Ubiquinone metabolic process, and ABC1 atypical kinase-like domain: T23J18.5, F12P19.11, F14D16.30, COQ6, F4JK86_ARATH, Dl4860W, F6I7.20, F6A4.180, COQ3, ATATH8, F5O11.3, MXI22.4, EMB2421, MAJ23.90, PPT1-2, F1N13.50, CW9, COQ5, ABC1, F23N19.1, RPP13L2, T24A18.140, F19B11.14
Ubiquinone biosynthesis, and ubiquinone-6 metabolic process: F14D16.30, COQ6, Dl4860W, COQ3, EMB2421, MAJ23.90, PPT1-2, COQ5, ABC1, F19B11.14
Ubiquinone biosynthesis: COQ6, COQ3, EMB2421, PPT1-2, COQ5
Ubiquinone biosynthesis, and ubiquinone-6 metabolic process: F14D16.30, Dl4860W, MAJ23.90, ABC1, F19B11.14
ABC1 atypical kinase-like domain, and Virus X resistance protein-like, coiled-coil domain: T23J18.5, F12P19.11, F6I7.20, F6A4.180, ATATH8, F5O11.3, MXI22.4, CW9, F23N19.1, RPP13L2, T24A18.140
ABC1 atypical kinase-like domain, and Virus X resistance protein-like, coiled-coil domain: T23J18.5, F6I7.20, F6A4.180, F23N19.1, RPP13L2, T24A18.140
Mostly uncharacterized, incl. STELLO-like, and Toc complex: T10P11.10, STL1, RP1, Q0V7S5_ARATH, F22L4.8, F5E19.150, F10M6.110, F14O23.19, Q9LIC9_ARATH, Q9LRN0_ARATH, STN8, UNC
Mixed, incl. Toc complex, and ABC1 atypical kinase-like domain: Q0V7S5_ARATH, F22L4.8, F5E19.150, F10M6.110, F14O23.19, Q9LIC9_ARATH, Q9LRN0_ARATH
Mixed, incl. Putrescine catabolic process, and Monooxygenase/2-heptyl-3-hydroxy-4(1H)-quinolone synthase: T3F24.4, F3K23.11, F4J0K7_ARATH, F4JAD2_ARATH, MO3, F16J10.8
Cytochrome P450: CYP72A10, CYP708A1, CYP724A1, CYP722A1, CYP79C1, CYP705A28, F4J4C0_ARATH, CYP76G1, CYP71B32, CYP706A1, CYP712A2, CYP715A1, CYP81K2, CYP81D6, CYP81D7, dl3695c, dl3725w, CYP712A1, PME12, CYP96A2, CYP706A2, AREP1, CYP71A15, CYP702A1, CYP86C3, T9D9.16, CYP82F1, PLT6, TRM20, Dl3845w, VAS, TPS20, CYP93D1, CYP86C1, T27I15_130, CYP705A23, CYP705A15, K23F3.3, CYP94D1, MJM18.5, CYP71B16, CYP86C2, CYP81K1, T5P19_280, CYP94B2, CYP86C4, C7A10.50, CYP81D2, CYP71B12, CKL9
